XMP biosynthesis via de novo pathway in Deinococcus proteolyticus MRP

Class: Purine metabolism. Proteins placed by automatic annotation (unreviewed entries).

Sub-pathway: XMP from IMP
Step 1 of 1: IMP dehydrogenase (EC 1.1.1.205). Genes: guaB (Deipr_0439, F0RK50)
  IMP + NAD(+) + H2O = XMP + NADH + H(+) [RHEA:11708]
